MapMan bin: Protein homeostasis > protein quality control > plastidial Hsp70 chaperone system
Species: Coffea canephora
Database: MapMan bin assignment (PLAZA 5.0)
Identifier: 19.1.4
Parent bin: Protein homeostasis > protein quality control
Child terms with annotated genes: Protein homeostasis > protein quality control > plastidial Hsp70 chaperone system > chaperone (cpHsc70) (2); Protein homeostasis > protein quality control > plastidial Hsp70 chaperone system > co-chaperone (Hsp40) (3); Protein homeostasis > protein quality control > plastidial Hsp70 chaperone system > nucleotide exchange factor (CGE) (1)

Protein homeostasis > protein quality control > plastidial Hsp70 chaperone system > chaperone (cpHsc70) (2):
Cc10_g11150, Cc02_g23260

Protein homeostasis > protein quality control > plastidial Hsp70 chaperone system > co-chaperone (Hsp40) (3):
- Cc04_g06000
- Cc04_g04480
- Cc02_g21370

Protein homeostasis > protein quality control > plastidial Hsp70 chaperone system > nucleotide exchange factor (CGE) (1):
Cc01_g05820
